Protoheme biosynthesis in Kaistella treverensis

Class: Porphyrin-containing compound metabolism. Proteins placed by automatic annotation (unreviewed entries).

Sub-pathway: protoheme from protoporphyrin-IX
Step 1 of 1: protoporphyrin ferrochelatase (EC 4.98.1.1); coproporphyrin ferrochelatase (EC 4.99.1.9). Genes: hemH (SAMN05421638_2087, A0A1I3NH29)
  heme b + 2 H(+) = protoporphyrin IX + Fe(2+) [RHEA:22584]
  Fe-coproporphyrin III + 2 H(+) = coproporphyrin III + Fe(2+) [RHEA:49572]
